Organism: Aquilegia oxysepala
Source: MapMan bin assignment (PLAZA 5.0)

Genes assigned to this bin (1):
- Aqoxy5G01331

MapMan bin: Protein homeostasis > ubiquitin-proteasome system > ubiquitin-fold protein conjugation > Cullin-based ubiquitylation complexes > CUL4-DDB1 E3 ubiquitin ligase complexes > substrate adaptor activities > substrate adaptor (ASG2)
Identifier: 19.2.2.8.3.4.3
Parent bin: Protein homeostasis > ubiquitin-proteasome system > ubiquitin-fold protein conjugation > Cullin-based ubiquitylation complexes > CUL4-DDB1 E3 ubiquitin ligase complexes > substrate adaptor activities
